Clusters of the STRING functional association network
Organism: Solanum tuberosum

Mixed, incl. Divergent subfamily of APPLE domains, and Legume lectin, beta chain, Mn/Ca-binding site: M1A1I5_SOLTU, M1A891_SOLTU, M1AAX0_SOLTU, M1AHJ3_SOLTU, M1B373_SOLTU, M1BMJ5_SOLTU, M1BP20_SOLTU
Mixed, incl. Receptor-like kinase WAK-like, and Tyrosine-protein kinase, active site: M0ZUC5_SOLTU, M0ZUN5_SOLTU, M0ZXL0_SOLTU, M1A968_SOLTU, M1AKC8_SOLTU, M1AV22_SOLTU, M1B2V8_SOLTU, M1B2V9_SOLTU, M1B2W1_SOLTU, M1B2W2_SOLTU, M1B3F2_SOLTU, M1B5W9_SOLTU, M1B6R7_SOLTU, M1BFT4_SOLTU, M1BGG5_SOLTU, M1BI25_SOLTU, M1BN46_SOLTU, M1BNX0_SOLTU, M1BQ53_SOLTU, M1BQU6_SOLTU, M1BVE3_SOLTU, M1BVZ9_SOLTU, M1BZT8_SOLTU, M1C401_SOLTU, M1C536_SOLTU, M1C628_SOLTU, M1C6K6_SOLTU, M1C6Q8_SOLTU, M1C8F0_SOLTU, M1CBP5_SOLTU, M1CD55_SOLTU, M1CEJ3_SOLTU, M1CGQ3_SOLTU, M1CHQ2_SOLTU, M1CRL2_SOLTU, M1CT31_SOLTU, M1D502_SOLTU, M1E000_SOLTU
Mixed, incl. Receptor-like kinase WAK-like, and Tyrosine-protein kinase, catalytic domain: M0ZUC5_SOLTU, M0ZUN5_SOLTU, M1A968_SOLTU, M1AKC8_SOLTU, M1AV22_SOLTU, M1B2V8_SOLTU, M1B2V9_SOLTU, M1B2W1_SOLTU, M1B2W2_SOLTU, M1B3F2_SOLTU, M1B5W9_SOLTU, M1B6R7_SOLTU, M1BFT4_SOLTU, M1BI25_SOLTU, M1BN46_SOLTU, M1BNX0_SOLTU, M1BQ53_SOLTU, M1BQU6_SOLTU, M1BVE3_SOLTU, M1BVZ9_SOLTU, M1BZT8_SOLTU, M1C401_SOLTU, M1C6K6_SOLTU, M1C6Q8_SOLTU, M1C8F0_SOLTU, M1CBP5_SOLTU, M1CD55_SOLTU, M1CEJ3_SOLTU, M1CGQ3_SOLTU, M1CHQ2_SOLTU, M1CRL2_SOLTU, M1CT31_SOLTU, M1E000_SOLTU
Mixed, incl. Receptor-like kinase WAK-like, and Tyrosine-protein kinase, catalytic domain: M0ZUC5_SOLTU, M1AKC8_SOLTU, M1AV22_SOLTU, M1B2V8_SOLTU, M1B2V9_SOLTU, M1B2W1_SOLTU, M1B2W2_SOLTU, M1B3F2_SOLTU, M1B5W9_SOLTU, M1B6R7_SOLTU, M1BFT4_SOLTU, M1BN46_SOLTU, M1BNX0_SOLTU, M1BVE3_SOLTU, M1BVZ9_SOLTU, M1BZT8_SOLTU, M1C401_SOLTU, M1C6Q8_SOLTU, M1C8F0_SOLTU, M1CD55_SOLTU, M1CGQ3_SOLTU, M1CHQ2_SOLTU, M1CRL2_SOLTU, M1CT31_SOLTU, M1E000_SOLTU
Mixed, incl. Receptor-like kinase WAK-like, and Tyrosine-protein kinase, active site: M0ZUC5_SOLTU, M1AKC8_SOLTU, M1AV22_SOLTU, M1B2V8_SOLTU, M1B2W1_SOLTU, M1B3F2_SOLTU, M1B5W9_SOLTU, M1B6R7_SOLTU, M1BFT4_SOLTU, M1BN46_SOLTU, M1BVE3_SOLTU, M1BVZ9_SOLTU, M1BZT8_SOLTU, M1C401_SOLTU, M1C8F0_SOLTU, M1CGQ3_SOLTU, M1CT31_SOLTU, M1E000_SOLTU
Mixed, incl. Receptor-like kinase WAK-like, and Tyrosine-protein kinase, active site: M1AKC8_SOLTU, M1B2V8_SOLTU, M1B2W1_SOLTU, M1B3F2_SOLTU, M1B5W9_SOLTU, M1B6R7_SOLTU, M1BVZ9_SOLTU, M1BZT8_SOLTU, M1C8F0_SOLTU, M1CGQ3_SOLTU, M1E000_SOLTU
Mixed, incl. Tyrosine-protein kinase, active site, and Receptor-like kinase WAK-like: M1AKC8_SOLTU, M1B2V8_SOLTU, M1B6R7_SOLTU, M1BVZ9_SOLTU, M1BZT8_SOLTU
Mixed, incl. AGC-kinase, C-terminal, and Tyrosine-protein kinase, catalytic domain: M0ZUC5_SOLTU, M1BFT4_SOLTU, M1BVE3_SOLTU, M1C401_SOLTU, M1CT31_SOLTU
Mixed, incl. Receptor-like cytosolic serine/threonine-protein kinase RBK1/2/STUNTED, and PAN-like domain: M0ZXL0_SOLTU, M1BGG5_SOLTU, M1C536_SOLTU, M1C628_SOLTU, M1D502_SOLTU
Mixed, incl. Tissue homeostasis, and Receptor-like protein kinase FERONIA-like: M0ZGW3_SOLTU, M0ZVR7_SOLTU, M1APB5_SOLTU, M1CRI8_SOLTU, M1CYE5_SOLTU
Mixed, incl. Defense response to Gram-negative bacterium, and Phytolongin: M0ZJV6_SOLTU, M0ZVK0_SOLTU, M1B2W3_SOLTU, M1B2W4_SOLTU, M1BLC0_SOLTU, M1BPF2_SOLTU, M1CEK9_SOLTU, M1CH05_SOLTU, M1CH50_SOLTU, M1CI86_SOLTU, M1D142_SOLTU
Defense response to Gram-negative bacterium, and Receptor-like kinase WAK-like: M1B2W3_SOLTU, M1B2W4_SOLTU, M1BPF2_SOLTU, M1CEK9_SOLTU, M1CH05_SOLTU, M1D142_SOLTU
Mixed, incl. Suppressor of white apricot, and delta(3)-delta(2)-enoyl-CoA isomerase activity: M0ZXW7_SOLTU, M1AZ19_SOLTU, M1BCB3_SOLTU, M1C1P0_SOLTU, M1CLL1_SOLTU, M1CRP0_SOLTU
Proteoglycan binding, and Enzyme-linked receptor protein signaling pathway: M0ZJK2_SOLTU, M1ANS2_SOLTU, M1ANU3_SOLTU, M1AP85_SOLTU, M1ARN3_SOLTU, M1BF35_SOLTU, M1BJQ2_SOLTU, M1C6J3_SOLTU, M1C9B5_SOLTU, M1C9B8_SOLTU
Proteoglycan binding, and Enzyme-linked receptor protein signaling pathway: M0ZJK2_SOLTU, M1ANS2_SOLTU, M1AP85_SOLTU, M1ARN3_SOLTU, M1C9B5_SOLTU
Legume lectin, alpha chain, conserved site, and S-glycoside biosynthetic process: Phor1, M0ZL76_SOLTU, M0ZZ82_SOLTU, M1C7B1_SOLTU, M1CF55_SOLTU, M1CYI3_SOLTU, M1D5A0_SOLTU, M1DLH0_SOLTU
Mixed, incl. Ribosomal small subunit export from nucleus, and DEAD/DEAH box helicase: M0ZNF7_SOLTU, M1AIQ4_SOLTU, M1AS96_SOLTU, M1BI12_SOLTU, M1D1H4_SOLTU
Mostly uncharacterized, incl. Protein phosphatase inhibitor 2 (IPP-2), and AWPM-19-like: M0ZHI9_SOLTU, M0ZZ30_SOLTU, M1AI26_SOLTU, M1AKK4_SOLTU, M1B0U0_SOLTU, M1B4W9_SOLTU, M1BAE0_SOLTU, M1BKQ4_SOLTU, M1BPA6_SOLTU, M1C9V2_SOLTU, M1CGB6_SOLTU, M1CWQ4_SOLTU
Mixed, incl. Protein phosphatase inhibitor 2 (IPP-2), and AWPM-19-like: M0ZZ30_SOLTU, M1AKK4_SOLTU, M1B0U0_SOLTU, M1B4W9_SOLTU, M1BPA6_SOLTU, M1C9V2_SOLTU, M1CWQ4_SOLTU
Mixed, incl. Domain of unknown function DUF630, and MYB-CC type transfactor, LHEQLE motif: M0ZHI9_SOLTU, M1AI26_SOLTU, M1BAE0_SOLTU, M1BKQ4_SOLTU, M1CGB6_SOLTU
Mixed, incl. Energy dependent regulation of mTOR by LKB1-AMPK, and NAF domain: M0ZWJ7_SOLTU, M0ZXU3_SOLTU, M0ZZF6_SOLTU, GAL83, M1A3S5_SOLTU, M1ABK4_SOLTU, M1AFQ5_SOLTU, M1AFS4_SOLTU, M1AH69_SOLTU, M1AMR2_SOLTU, M1ANE9_SOLTU, M1APH7_SOLTU, M1APZ6_SOLTU, M1APZ7_SOLTU, M1AYT6_SOLTU, M1AYZ9_SOLTU, M1B0V2_SOLTU, M1B0W6_SOLTU, M1B0Z7_SOLTU, M1B0Z8_SOLTU, M1B3J2_SOLTU, M1B454_SOLTU, M1B4E6_SOLTU, M1B8A0_SOLTU, M1B8C7_SOLTU, M1BA88_SOLTU, M1BBR8_SOLTU, M1BFN6_SOLTU, M1BGR1_SOLTU, M1BHL8_SOLTU, M1BPG2_SOLTU, M1BU46_SOLTU, M1BX57_SOLTU, M1BX65_SOLTU, M1C0H0_SOLTU, M1C1F4_SOLTU, M1C1W9_SOLTU, M1C2Q7_SOLTU, M1C396_SOLTU, PKIN1, M1CAZ6_SOLTU, M1CE34_SOLTU, M1CFT3_SOLTU, M1CJK8_SOLTU, M1CKB9_SOLTU, M1CLX9_SOLTU, M1CRK5_SOLTU, M1CRK7_SOLTU, M1CRT5_SOLTU, M1CRW4_SOLTU, M1CU55_SOLTU, M1CYB0_SOLTU, M1D5U2_SOLTU, M1D869_SOLTU
Energy dependent regulation of mTOR by LKB1-AMPK, and NAF domain: M0ZWJ7_SOLTU, M0ZXU3_SOLTU, GAL83, M1A3S5_SOLTU, M1ABK4_SOLTU, M1AFS4_SOLTU, M1AMR2_SOLTU, M1APH7_SOLTU, M1APZ6_SOLTU, M1APZ7_SOLTU, M1AYZ9_SOLTU, M1B0V2_SOLTU, M1B0Z7_SOLTU, M1B0Z8_SOLTU, M1B3J2_SOLTU, M1B454_SOLTU, M1B8A0_SOLTU, M1B8C7_SOLTU, M1BA88_SOLTU, M1BBR8_SOLTU, M1BFN6_SOLTU, M1BGR1_SOLTU, M1BHL8_SOLTU, M1BPG2_SOLTU, M1BU46_SOLTU, M1C1F4_SOLTU, M1C1W9_SOLTU, M1C2Q7_SOLTU, M1C396_SOLTU, PKIN1, M1CAZ6_SOLTU, M1CE34_SOLTU, M1CFT3_SOLTU, M1CJK8_SOLTU, M1CLX9_SOLTU, M1CRK7_SOLTU, M1CRT5_SOLTU, M1CRW4_SOLTU, M1CU55_SOLTU, M1CYB0_SOLTU, M1D5U2_SOLTU, M1D869_SOLTU
Mixed, incl. AMP-activated protein kinase, glycogen-binding domain, and Nucleotide-activated protein kinase complex: GAL83, M1A3S5_SOLTU, M1ABK4_SOLTU, M1AFS4_SOLTU, M1APH7_SOLTU, M1APZ6_SOLTU, M1APZ7_SOLTU, M1AYZ9_SOLTU, M1B0Z7_SOLTU, M1B0Z8_SOLTU, M1B3J2_SOLTU, M1B454_SOLTU, M1B8A0_SOLTU, M1B8C7_SOLTU, M1BBR8_SOLTU, M1BFN6_SOLTU, M1BGR1_SOLTU, M1BHL8_SOLTU, M1BPG2_SOLTU, M1BU46_SOLTU, M1C1F4_SOLTU, M1C2Q7_SOLTU, M1C396_SOLTU, PKIN1, M1CAZ6_SOLTU, M1CLX9_SOLTU, M1CRT5_SOLTU, M1CRW4_SOLTU, M1CU55_SOLTU, M1CYB0_SOLTU, M1D5U2_SOLTU, M1D869_SOLTU
Mixed, incl. Cellular response to glucose starvation, and AMP-activated protein kinase, glycogen-binding domain: GAL83, M1A3S5_SOLTU, M1ABK4_SOLTU, M1APH7_SOLTU, M1APZ6_SOLTU, M1APZ7_SOLTU, M1AYZ9_SOLTU, M1B0Z7_SOLTU, M1B0Z8_SOLTU, M1B3J2_SOLTU, M1B454_SOLTU, M1B8A0_SOLTU, M1B8C7_SOLTU, M1BBR8_SOLTU, M1BFN6_SOLTU, M1BPG2_SOLTU, M1BU46_SOLTU, M1C1F4_SOLTU, M1C396_SOLTU, PKIN1, M1CAZ6_SOLTU, M1CLX9_SOLTU, M1CRT5_SOLTU, M1CRW4_SOLTU, M1CU55_SOLTU, M1CYB0_SOLTU
Cellular response to glucose starvation, and AMP-activated protein kinase, glycogen-binding domain: GAL83, M1A3S5_SOLTU, M1APH7_SOLTU, M1APZ6_SOLTU, M1APZ7_SOLTU, M1AYZ9_SOLTU, M1B0Z8_SOLTU, M1B3J2_SOLTU, M1B454_SOLTU, M1B8A0_SOLTU, M1BBR8_SOLTU, M1BFN6_SOLTU, M1BU46_SOLTU, M1C1F4_SOLTU, M1C396_SOLTU, PKIN1, M1CAZ6_SOLTU, M1CLX9_SOLTU, M1CRT5_SOLTU, M1CRW4_SOLTU, M1CYB0_SOLTU
Cellular response to glucose starvation: M1A3S5_SOLTU, M1APH7_SOLTU, M1APZ6_SOLTU, M1APZ7_SOLTU, M1AYZ9_SOLTU, M1B454_SOLTU, M1C1F4_SOLTU, M1C396_SOLTU, M1CAZ6_SOLTU, M1CRW4_SOLTU
Cellular response to glucose starvation: M1APH7_SOLTU, M1AYZ9_SOLTU, M1C1F4_SOLTU, M1CAZ6_SOLTU, M1CRW4_SOLTU
Laforin-like, dual specificity phosphatase domain, and CBS domain: M1B3J2_SOLTU, M1BBR8_SOLTU, M1BU46_SOLTU, M1CLX9_SOLTU, M1CYB0_SOLTU
AMP binding, and Nucleotide-activated protein kinase complex: M0ZXU3_SOLTU, M1AMR2_SOLTU, M1B0V2_SOLTU, M1BA88_SOLTU, M1CE34_SOLTU, M1CFT3_SOLTU, M1CRK7_SOLTU
Mo25-like, and STE20-related kinase adapter protein alpha/beta-like: M1AFQ5_SOLTU, M1ANE9_SOLTU, M1B0W6_SOLTU, M1BX57_SOLTU, M1BX65_SOLTU, M1C0H0_SOLTU
Calcineurin B-like, and NAF domain: M0ZKK2_SOLTU, M0ZT21_SOLTU, M0ZZS3_SOLTU, M1A014_SOLTU, M1A567_SOLTU, M1A568_SOLTU, M1A7H9_SOLTU, M1ADX2_SOLTU, M1AIL9_SOLTU, M1APV9_SOLTU, M1AS53_SOLTU, M1AU66_SOLTU, M1B2H4_SOLTU, M1B524_SOLTU, M1B5L9_SOLTU, M1BIM8_SOLTU, M1BQA0_SOLTU, M1BTZ9_SOLTU, M1C0W2_SOLTU, SKT2, M1CEV4_SOLTU, M1CIX5_SOLTU, M1CL76_SOLTU, M1CU56_SOLTU, M1CX58_SOLTU, M1CXQ4_SOLTU, M1CZR9_SOLTU, M1D3K2_SOLTU, M1D7F9_SOLTU, M1DGG7_SOLTU
Calcineurin B-like, and KHA domain: M0ZKK2_SOLTU, M0ZT21_SOLTU, M0ZZS3_SOLTU, M1A014_SOLTU, M1A567_SOLTU, M1A568_SOLTU, M1ADX2_SOLTU, M1AIL9_SOLTU, M1APV9_SOLTU, M1AS53_SOLTU, M1B2H4_SOLTU, M1B5L9_SOLTU, M1BIM8_SOLTU, M1BQA0_SOLTU, M1BTZ9_SOLTU, SKT2, M1CEV4_SOLTU, M1CIX5_SOLTU, M1CL76_SOLTU, M1CXQ4_SOLTU, M1D3K2_SOLTU
Calcineurin B-like, and KA1 domain/Ssp2, C-terminal: M0ZT21_SOLTU, M1A568_SOLTU, M1AIL9_SOLTU, M1APV9_SOLTU, M1AS53_SOLTU, M1BIM8_SOLTU, M1BQA0_SOLTU, SKT2, M1CL76_SOLTU, M1CXQ4_SOLTU
Calcineurin B-like, and Sodium ion import across plasma membrane: M0ZT21_SOLTU, M1AIL9_SOLTU, M1APV9_SOLTU, M1BIM8_SOLTU, M1CXQ4_SOLTU
KHA domain, and Calcineurin B-like: M0ZKK2_SOLTU, M0ZZS3_SOLTU, M1B5L9_SOLTU, M1CEV4_SOLTU, M1D3K2_SOLTU
Calcineurin B-like, and NAF/FISL domain: M1A7H9_SOLTU, M1AU66_SOLTU, M1B524_SOLTU, M1CX58_SOLTU, M1D7F9_SOLTU
Inositol 5-phosphatase, and STE20-related kinase adapter protein alpha/beta-like: M1AND3_SOLTU, M1AND4_SOLTU, M1BJ39_SOLTU, M1CM23_SOLTU, M1CXN6_SOLTU
Mixed, incl. Uncharacterised conserved protein UCP031279, and Wound-induced protein WI12: M1A8G5_SOLTU, M1AFM8_SOLTU, M1AU62_SOLTU, M1B5C7_SOLTU, M1BXG3_SOLTU, M1CUE8_SOLTU
Mixed, incl. Preribosome, large subunit precursor, and 16S rRNA methyltransferase RsmB/F: M0ZH14_SOLTU, M0ZHV3_SOLTU, M0ZI42_SOLTU, M0ZL16_SOLTU, M0ZM54_SOLTU, M0ZMC3_SOLTU, M0ZMY9_SOLTU, M0ZY50_SOLTU, M0ZY65_SOLTU, M0ZYQ5_SOLTU, M0ZZA4_SOLTU, M1A2T4_SOLTU, M1A550_SOLTU, M1A6D6_SOLTU, M1A6Q2_SOLTU, M1AAH1_SOLTU, EIF6, M1AIP1_SOLTU, M1AJ95_SOLTU, M1ALL5_SOLTU, M1AQN5_SOLTU, M1AT20_SOLTU, M1AY47_SOLTU, M1AYM4_SOLTU, M1B2D2_SOLTU, M1B2E6_SOLTU, M1BFZ5_SOLTU, M1BFZ6_SOLTU, M1BGQ1_SOLTU, M1BI66_SOLTU, M1BMW6_SOLTU, M1BSC2_SOLTU, M1BVT8_SOLTU, M1BWK1_SOLTU, M1BYC5_SOLTU, M1C190_SOLTU, M1C1C7_SOLTU, M1C1W8_SOLTU, EIF6-2, M1C6X4_SOLTU, M1C7M9_SOLTU, M1CBT7_SOLTU, M1CDD6_SOLTU, M1CMQ8_SOLTU, M1CPK3_SOLTU, M1CQ87_SOLTU, M1CU86_SOLTU, M1CX39_SOLTU, M1D1X6_SOLTU, M1D492_SOLTU, M1D539_SOLTU, M1D566_SOLTU, M1D5F1_SOLTU
Preribosome, large subunit precursor, and 16S rRNA methyltransferase RsmB/F: M0ZH14_SOLTU, M0ZHV3_SOLTU, M0ZI42_SOLTU, M0ZM54_SOLTU, M0ZMY9_SOLTU, M0ZY50_SOLTU, M0ZY65_SOLTU, M0ZZA4_SOLTU, M1A2T4_SOLTU, M1A550_SOLTU, M1A6D6_SOLTU, M1A6Q2_SOLTU, M1AAH1_SOLTU, EIF6, M1AJ95_SOLTU, M1AQN5_SOLTU, M1AT20_SOLTU, M1AYM4_SOLTU, M1B2D2_SOLTU, M1B2E6_SOLTU, M1BFZ5_SOLTU, M1BFZ6_SOLTU, M1BGQ1_SOLTU, M1BI66_SOLTU, M1BMW6_SOLTU, M1BSC2_SOLTU, M1BVT8_SOLTU, M1BYC5_SOLTU, M1C190_SOLTU, M1C1C7_SOLTU, M1C1W8_SOLTU, EIF6-2, M1C6X4_SOLTU, M1C7M9_SOLTU, M1CBT7_SOLTU, M1CDD6_SOLTU, M1CPK3_SOLTU, M1CQ87_SOLTU, M1CU86_SOLTU, M1CX39_SOLTU, M1D492_SOLTU, M1D539_SOLTU, M1D566_SOLTU, M1D5F1_SOLTU
